Organism: Lupinus albus
Source: MapMan bin assignment (PLAZA 5.0)

Phosphocholine phosphatase (8):
Lalb_Chr04g0263141, Lalb_Chr05g0223591, Lalb_Chr09g0331821, Lalb_Chr09g0331831, Lalb_Chr22g0351731, Lalb_Chr24g0396291, Lalb_Chr24g0396301, Lalb_Chr25g0280601

Kinase (6):
Lalb_Chr02g0141601 Lalb_Chr03g0032621 Lalb_Chr03g0035641 Lalb_Chr06g0161751 Lalb_Chr15g0079171 Lalb_Chr19g0130011

MapMan bin: Lipid metabolism > glycerolipid biosynthesis > phosphatidylcholine > choline homeostasis
Identifier: 5.2.5.5
Parent bin: Lipid metabolism > glycerolipid biosynthesis > phosphatidylcholine
Child terms with annotated genes: Lipid metabolism > glycerolipid biosynthesis > phosphatidylcholine > choline homeostasis > phosphocholine phosphatase (8); Lipid metabolism > glycerolipid biosynthesis > phosphatidylcholine > choline homeostasis > choline kinase (6)
